LOC103340980 targets
Prunus mume, PlantRegMap

Product: protein tesmin/TSO1-like CXC 5
Method: promoter scan with the factor's binding motif, no further support

Genes with the motif in their promoter (231):
LOC103318756, LOC103319078, LOC103319096, LOC103319132, LOC103319189, LOC103319216, LOC103319453, LOC103319513, LOC103319544, LOC103319599, LOC103319616, LOC103319650, LOC103319700, LOC103319702, LOC103319734, LOC103319780, LOC103320119, LOC103320273, LOC103320439, LOC103320624, LOC103320670, LOC103320849, LOC103320856, LOC103321115, LOC103321126,
LOC103321138, LOC103321293, LOC103321386, LOC103321608, LOC103321757, LOC103321821, LOC103321888, LOC103321941, LOC103322027, LOC103322143, LOC103322149, LOC103322401, LOC103322443, LOC103322444, LOC103322489, LOC103322684, LOC103322941, LOC103323488, LOC103323598, LOC103323599, LOC103323816, LOC103323905, LOC103323946, LOC103323979, LOC103324203,
LOC103324333, LOC103324597, LOC103324692, LOC103324848, LOC103324993, LOC103325314, LOC103325665, LOC103325690, LOC103325706, LOC103325875, LOC103326069, LOC103326350, LOC103326441, LOC103326449, LOC103326606, LOC103326622, LOC103326738, LOC103326837, LOC103326904, LOC103327094, LOC103327244, LOC103327280, LOC103327669, LOC103327685, LOC103327766,
LOC103327793, LOC103328712, LOC103328789, LOC103328867, LOC103328871, LOC103329060, LOC103329136, LOC103329163, LOC103329203, LOC103329296, LOC103329372, LOC103329438, LOC103329504, LOC103329707, LOC103329728, LOC103329796, LOC103329870, LOC103329888, LOC103330007, LOC103330098, LOC103330192, LOC103330206, LOC103330511, LOC103330573, LOC103330654,
LOC103330703, LOC103330723, LOC103330819, LOC103330903, LOC103330968, LOC103330982, LOC103331006, LOC103331053, LOC103331087, LOC103331134, LOC103331387, LOC103331390, LOC103331749, LOC103331903, LOC103332016, LOC103332063, LOC103332158, LOC103332282, LOC103332417, LOC103332503, LOC103332578, LOC103333350, LOC103333374, LOC103333458, LOC103333471,
LOC103333524, LOC103333676, LOC103333731, LOC103333824, LOC103334133, LOC103334135, LOC103334173, LOC103334296, LOC103334427, LOC103334431, LOC103334433, LOC103334807, LOC103334862, LOC103335070, LOC103335080, LOC103335089, LOC103335301, LOC103335429, LOC103335445, LOC103335727, LOC103335848, LOC103336157, LOC103336280, LOC103336482, LOC103336487,
LOC103336520, LOC103336647, LOC103336882, LOC103337034, LOC103337095, LOC103337129, LOC103337333, LOC103337371, LOC103337424, LOC103337553, LOC103337602, LOC103338128, LOC103338416, LOC103338478, LOC103338521, LOC103338579, LOC103338637, LOC103338707, LOC103338745, LOC103338747, LOC103338872, LOC103338907, LOC103339159, LOC103339160, LOC103339184,
LOC103339514, LOC103339516, LOC103339699, LOC103339734, LOC103340242, LOC103340456, LOC103340465, LOC103340472, LOC103340519, LOC103340546, LOC103340600, LOC103340792, LOC103340883, LOC103341289, LOC103341307, LOC103341553, LOC103341627, LOC103341800, LOC103342028, LOC103342165, LOC103342323, LOC103342366, LOC103342402, LOC103342586, LOC103342818,
LOC103342907, LOC103342919, LOC103343324, LOC103343440, LOC103343868, LOC103344303, LOC103344505, LOC103344547, LOC103344571, LOC103344605, LOC103344606, LOC107880315, LOC107880370, LOC107880380, LOC107880702, LOC107880754, LOC107880984, LOC107881155, LOC107881421, LOC107881436, LOC107881453, LOC107881474, LOC107881924, TRNAE-CUC, TRNAK-UUU,
TRNAL-AAG, TRNAN-GUU, TRNAP-AGG, TRNAS-UGA, TRNAT-AGU, TRNAV-AAC
